MapMan bin: Phytohormone action > signalling peptides > NCRP (non-cysteine-rich-peptide) category > PIP/PIPL-peptide activity > PIP/PIPL-precursor polypeptide
Species: Allium sativum
Database: MapMan bin assignment (PLAZA 5.0)
Identifier: 11.10.1.1.1
Parent bin: Phytohormone action > signalling peptides > NCRP (non-cysteine-rich-peptide) category > PIP/PIPL-peptide activity

Genes assigned to this bin (5):
- Asa0G02644
- Asa3G03481
- Asa8G03609
- Asa8G03996
- Asa8G03997
